Organism: Serpula lacrymans var. lacrymans S7.3. Proteins placed by automatic annotation (unreviewed entries).

Other members. Genes: SERLA73DRAFT_56248 (F8Q1H1), SERLA73DRAFT_109516 (F8Q1H6)

Pathway: pectin degradation (glycan metabolism) in Serpula lacrymans var. lacrymans S7.3.
